Glycine biosynthesis in Rheinheimera mesophila

Class: Amino-acid biosynthesis. Proteins placed by automatic annotation (unreviewed entries).

Sub-pathway: glycine from L-serine
Step 1 of 1: glycine hydroxymethyltransferase (EC 2.1.2.1). Genes: glyA (EIK76_15055, A0A3P3QEW9)
  (6R)-5,10-methylene-5,6,7,8-tetrahydrofolate + glycine + H2O = (6S)-5,6,7,8-tetrahydrofolate + L-serine [RHEA:15481]
